4-aminobutanoate degradation in Metarhizium brunneum

Class: Amino-acid degradation. Proteins placed by automatic annotation (unreviewed entries).

Member: succinate-semialdehyde dehydrogenase (NAD(+)) (EC 1.2.1.24); succinate-semialdehyde dehydrogenase [NAD(P)(+)] (EC 1.2.1.16); succinate-semialdehyde dehydrogenase (NADP(+)) (EC 1.2.1.79). Genes: davD_1 (G6M90_00g059350, A0A7D5Z866)
  succinate semialdehyde + NAD(+) + H2O = succinate + NADH + 2 H(+) [RHEA:13217]
  succinate semialdehyde + NADP(+) + H2O = succinate + NADPH + 2 H(+) [RHEA:13213]
